NAD(+) biosynthesis in Spirosoma pollinicola

Class: Cofactor biosynthesis. Proteins placed by automatic annotation (unreviewed entries).

Sub-pathway: iminoaspartate from L-aspartate (oxidase route)
Step 1 of 1: L-aspartate oxidase (EC 1.4.3.16). Genes: nadB (CWM47_11280, A0A2K8YXK0)
  L-aspartate + O2 = iminosuccinate + H2O2 [RHEA:25876]

Sub-pathway: nicotinate D-ribonucleotide from nicotinate
Step 1 of 1: nicotinate phosphoribosyltransferase (EC 6.3.4.21). Genes: CWM47_02425 (A0A2K8YT20)
  5-phospho-alpha-D-ribose 1-diphosphate + nicotinate + ATP + H2O = nicotinate beta-D-ribonucleotide + ADP + phosphate + diphosphate [RHEA:36163]

Sub-pathway: quinolinate from L-kynurenine
Step 2 of 3: kynureninase (EC 3.7.1.3). Genes: kynU (CWM47_04085, A0A2K8YTV1)
  3-hydroxy-L-kynurenine + H2O = 3-hydroxyanthranilate + L-alanine + H(+) [RHEA:25143]
  L-kynurenine + H2O = anthranilate + L-alanine + H(+) [RHEA:16813]

Sub-pathway: quinolinate from iminoaspartate
Step 1 of 1: quinolinate synthase (EC 2.5.1.72). Genes: nadA (CWM47_11285, A0A2K8YXJ3)
  iminosuccinate + dihydroxyacetone phosphate = quinolinate + phosphate + 2 H2O + H(+) [RHEA:25888]

Sub-pathway: nicotinate D-ribonucleotide from quinolinate
Step 1 of 1: nicotinate-nucleotide diphosphorylase (carboxylating) (EC 2.4.2.19). Genes: nadC (CWM47_11100, A0A2K8YXH6)
  nicotinate beta-D-ribonucleotide + CO2 + diphosphate = quinolinate + 5-phospho-alpha-D-ribose 1-diphosphate + 2 H(+) [RHEA:12733]

Sub-pathway: deamido-NAD(+) from nicotinate D-ribonucleotide
Step 1 of 1: nicotinate-nucleotide adenylyltransferase (EC 2.7.7.18). Genes: nadD (CWM47_10360, A0A2K8YX33)
  nicotinate beta-D-ribonucleotide + ATP + H(+) = deamido-NAD(+) + diphosphate [RHEA:22860]

Sub-pathway: NAD(+) from deamido-NAD(+) (L-Gln route)
Step 1 of 1: NAD(+) synthase (glutamine-hydrolyzing) (EC 6.3.5.1). Genes: nadE (CWM47_02405, A0A2K8YT21)
  deamido-NAD(+) + L-glutamine + ATP + H2O = L-glutamate + AMP + diphosphate + NAD(+) + H(+) [RHEA:24384]
